A KEGG organism pathway
Organism: Campylobacter corcagiensis (Prokaryotes > Bacteria > Campylobacterota > Campylobacter)
Projected from a reference pathway through KEGG orthologs, so not all of it need apply to this organism.

[Reaction sequence 1 (genes listed for only part of it)]
(1) Acetyl-CoA + Oxaloacetate <=> Citrate. Citrate + CoA <=> Acetyl-CoA + H2O + Oxaloacetate (R00351, EC 2.3.3.1). Catalysed by citrate synthase: gltA (CCORG_1555).
(2) Citrate <=> cis-Aconitate. Citrate <=> cis-Aconitate + H2O (R01325, EC 4.2.1.3). Catalysed by aconitate hydratase 2 / 2-methylisocitrate dehydratase: acnB (CCORG_0958).
(3) cis-Aconitate <=> Isocitrate. Isocitrate <=> cis-Aconitate + H2O (R01900, EC 4.2.1.3). Catalysed by aconitate hydratase 2 / 2-methylisocitrate dehydratase: acnB.
(4) Isocitrate => Glyoxylate. Reaction R00479. No gene is listed for this step.
(5) Acetyl-CoA + Glyoxylate => (S)-Malate. Reaction R00472 or R00473 then R10612. No gene is listed for this step.
(6) (S)-Malate <=> Oxaloacetate. (S)-Malate + NAD+ <=> Oxaloacetate + NADH + H+ (R00342, EC 1.1.1.37). Catalysed by malate dehydrogenase: mdh (CCORG_0762).

[Further reactions]
- 2-Phosphoglycolate => Glycolate. 2-Phosphoglycolate + H2O <=> Glycolate + Orthophosphate (R01334, EC 3.1.3.18). Catalysed by phosphoglycolate phosphatase: CCORG_0611, CCORG_1436, CCORG_0309.
- Glycolate + Oxygen <=> Glyoxylate + Hydrogen peroxide (R00475, EC 1.1.3.15). Catalysed by glycolate dehydrogenase FAD-linked subunit: CCORG_1073; glycolate dehydrogenase iron-sulfur subunit: CCORG_0387.
- Hydrogen peroxide => Oxygen. 2 Hydrogen peroxide <=> Oxygen + 2 H2O (R00009, EC 1.11.1.6). Catalysed by catalase: katA (CCORG_1578).
- Glycine => L-Serine. 5,10-Methylenetetrahydrofolate + Glycine + H2O <=> Tetrahydrofolate + L-Serine (R00945, EC 2.1.2.1). Catalysed by glycine hydroxymethyltransferase: glyA (CCORG_0264).
- Formate <=> CO2. Formate + NAD+ <=> H+ + CO2 + NADH (R00519, EC 1.17.1.9). Catalysed by formate dehydrogenase major subunit: fdhA (CCORG_1475), fdhF (CCORG_1530); formate dehydrogenase iron-sulfur subunit: fdhB (CCORG_1474), fdhG (CCORG_1529); formate dehydrogenase subunit gamma: fdhC (CCORG_1473).
- Glycolate => Glyoxylate. Glycolate + Acceptor <=> Glyoxylate + Reduced acceptor (R00476, EC 1.1.99.14). Catalysed by glycolate dehydrogenase FAD-linked subunit: CCORG_1073; glycolate dehydrogenase iron-sulfur subunit: CCORG_0387.
- L-Glutamate => L-Glutamine. ATP + L-Glutamate + Ammonia <=> ADP + Orthophosphate + L-Glutamine (R00253, EC 6.3.1.2). Catalysed by glutamine synthetase: glnA (CCORG_0521).
- N-Formylderivatives => Formate. 10-Formyltetrahydrofolate + H2O <=> Formate + Tetrahydrofolate (R00944, EC 3.5.1.10). Catalysed by formyltetrahydrofolate deformylase: purU (CCORG_0985).

[Compounds on the reference map, across all species]
Oxygen; CO2; Ammonia; Pyruvate; Acetyl-CoA; L-Glutamate; 2-Oxoglutarate; Hydrogen peroxide; Acetate; Oxaloacetate; Glycine; Succinate; Glyoxylate; Formate; L-Glutamine; L-Serine; Succinyl-CoA; Propanoyl-CoA; Glycerone phosphate; Butanoyl-CoA; (S)-Malate; Citrate; Glycolate; Hydroxypyruvate; 3-Phospho-D-glycerate; Oxalate; D-Glycerate; Glycolaldehyde; Isocitrate; Oxalyl-CoA; Acetoacetyl-CoA; cis-Aconitate; meso-Tartaric acid; 2-Phospho-D-glycerate; (S)-Methylmalonyl-CoA; Formyl-CoA; Crotonoyl-CoA; Pentanoyl-CoA; (R,R)-Tartaric acid; Dihydroxyfumarate; 2-Phosphoglycolate; 4-Hydroxy-2-oxoglutarate; 2-Hydroxy-3-oxopropanoate; D-Ribulose 1,5-bisphosphate; (R)-Methylmalonyl-CoA; Ethylene glycol; Mesaconate; 3-Ethylmalate; 3-Oxalomalate; 3-Propylmalate; Formyl phosphate; 2-Hydroxy-3-oxoadipate; 2-Hydroxy-3-oxosuccinate; trans-2,3-Epoxysuccinate; (R)-3-Hydroxybutanoyl-CoA; L-threo-3-Methylaspartate; L-Malyl-CoA; L-erythro-3-Methylmalyl-CoA; 2-Methylfumaryl-CoA; N-Formylderivatives; (2S)-Ethylmalonyl-CoA; (2S)-Methylsuccinyl-CoA; (2R)-Ethylmalonyl-CoA; D-Ribulose 1-phosphate

Name of this pathway: Glyoxylate and dicarboxylate metabolism - Campylobacter corcagiensis
KEGG pathway ccor00630
Class: Metabolism > Carbohydrate metabolism

[Related pathways]
- Glycolysis / Gluconeogenesis; Citrate cycle (TCA cycle); Pentose phosphate pathway; Ascorbate and aldarate metabolism; Fatty acid degradation; Purine metabolism; Alanine, aspartate and glutamate metabolism; Glycine, serine and threonine metabolism; Pyruvate metabolism; Carbon fixation by Calvin cycle; Vitamin B6 metabolism; Nitrogen metabolism
